Organism: Oryza glaberrima
Source: OglaberrimaCyc enzyme list, placed on PMN pathways by enzyme name (computationally predicted pathway/genome database)

Reactions in order:
1. feruloyl-CoA + 16-hydroxypalmitate => coenzyme A + 16-feruloyloxypalmitate (EC 2.3.1.188)
   enzyme: omega-hydroxypalmitate O-feruloyl transferase, encoded by ORGLA11G0124800, ORGLA07G0073700

Genes (2): ORGLA11G0124800, ORGLA07G0073700

This is the pathway esterified suberin biosynthesis

Identifier: PWY-7120
Pathway class: Metabolic Clusters; Plant Cell Structures
Linked pathways: 16-hydroxypalmitate -> suberin monomers biosynthesis
Evidence in the reference record: experimental
References: PMID 19759341, 19846769, 17259262

Summary (from the reference record of this pathway):
Suberin is a polymeric plant cell wall constituent mainly found in the epidermal tissues of underground plant parts. Suberin consists of two domains, a polyaromatic and a polyaliphatic domain. The polyaromatics are predominately located within the primary cell wall, and the polyaliphatics are located between the primary cell wall and the plasmalemma. The two domains are supposed to be cross-linked. Esterification of the different aliphatic monomers to the aromatic components and glycerol may be an important means of achieving the cross-linking that is required to form a protective hydrophobic polymeric matrix [PMID 19846769].
